Isopentenyl diphosphate biosynthesis via DXP pathway in Shewanella violacea DSS12

Class: Isoprenoid biosynthesis. Proteins placed by automatic annotation (unreviewed entries).

Sub-pathway: isopentenyl diphosphate from 1-deoxy-D-xylulose 5-phosphate
Step 1 of 6: 1-deoxy-D-xylulose-5-phosphate reductoisomerase (EC 1.1.1.267). Genes: dxr (SVI_1238, D4ZHR0)
  2-C-methyl-D-erythritol 4-phosphate + NADP(+) = 1-deoxy-D-xylulose 5-phosphate + NADPH + H(+) [RHEA:13717]
Step 2 of 6: 2-C-methyl-D-erythritol 4-phosphate cytidylyltransferase (EC 2.7.7.60). Genes: ispD (SVI_3173, D4ZAU9)
  2-C-methyl-D-erythritol 4-phosphate + CTP + H(+) = 4-CDP-2-C-methyl-D-erythritol + diphosphate [RHEA:13429]
Step 3 of 6: 4-(cytidine 5'-diphospho)-2-C-methyl-D-erythritol kinase (EC 2.7.1.148). Genes: ispE (SVI_3385, D4ZBG1)
  4-CDP-2-C-methyl-D-erythritol + ATP = 4-CDP-2-C-methyl-D-erythritol 2-phosphate + ADP + H(+) [RHEA:18437]
Step 4 of 6: 2-C-methyl-D-erythritol 2,4-cyclodiphosphate synthase (EC 4.6.1.12). Genes: ispF (SVI_3172, D4ZAU8)
  4-CDP-2-C-methyl-D-erythritol 2-phosphate = 2-C-methyl-D-erythritol 2,4-cyclic diphosphate + CMP [RHEA:23864]
Step 5 of 6: (E)-4-hydroxy-3-methylbut-2-enyl-diphosphate synthase (flavodoxin) (EC 1.17.7.3). Genes: ispG (SVI_1375, D4ZI47)
  (2E)-4-hydroxy-3-methylbut-2-enyl diphosphate + oxidized [flavodoxin] + H2O + 2 H(+) = 2-C-methyl-D-erythritol 2,4-cyclic diphosphate + reduced [flavodoxin] [RHEA:43604]
Step 6 of 6: 4-hydroxy-3-methylbut-2-enyl diphosphate reductase (EC 1.17.7.4). Genes: ispH (SVI_1005, D4ZH27)
  isopentenyl diphosphate + 2 oxidized [2Fe-2S]-[ferredoxin] + H2O = (2E)-4-hydroxy-3-methylbut-2-enyl diphosphate + 2 reduced [2Fe-2S]-[ferredoxin] + 2 H(+) [RHEA:24488]
  dimethylallyl diphosphate + 2 oxidized [2Fe-2S]-[ferredoxin] + H2O = (2E)-4-hydroxy-3-methylbut-2-enyl diphosphate + 2 reduced [2Fe-2S]-[ferredoxin] + 2 H(+) [RHEA:24825]
